# Phenylalanine metabolism - Kosakonia cowanii
KEGG pathway kco00360
Organism: Kosakonia cowanii (Prokaryotes > Bacteria > Enterobacteria > Kosakonia)
The steps and any description are KEGG's general ones. This genome's genes are matched to them by orthology.
Class: Metabolism > Amino acid metabolism

## Reactions
* Phenylpyruvate <=> L-Phenylalanine. L-Phenylalanine + 2-Oxoglutarate <=> Phenylpyruvate + L-Glutamate (R00694, EC 2.6.1.1, 2.6.1.57, 2.6.1.9). Catalysed by aspartate aminotransferase: BWI95_13515; histidinol-phosphate aminotransferase: BWI95_19970; aromatic-amino-acid transaminase: BWI95_03980.
* D-Phenylalanine => Phenylpyruvate. D-Phenylalanine + H2O + Quinone <=> Phenylpyruvate + Ammonia + Hydroquinone (R01374, EC 1.4.5.1). Catalysed by D-amino-acid dehydrogenase: BWI95_18440.
* L-Phenylalanine => N-Acetyl-L-phenylalanine. Acetyl-CoA + L-Phenylalanine <=> CoA + N-Acetyl-L-phenylalanine (R00693, EC 2.3.1.53). Catalysed by L-phenylalanine/L-methionine N-acetyltransferase: BWI95_09355.
* L-Phenylalanine => 2-Phenylacetamide. L-Phenylalanine + Oxygen <=> 2-Phenylacetamide + CO2 (R00698, EC 1.11.1.21). Catalysed by catalase-peroxidase: BWI95_18100.
